A KEGG organism pathway
Organism: Marinagarivorans cellulosilyticus (Prokaryotes > Bacteria > other Gammaproteobacteria > Marinagarivorans)
Derived from the reference map by orthology, which does not show that the pathway is active here.
Only part of this genome's gene assignments is listed here.

Reaction sequence 1 (genes listed for only part of it)
Step 1: Pyruvate => (R)-2-Methylmalate. Reaction R07399.
Step 2: (R)-2-Methylmalate <=> 2-Methylmaleate. (R)-2-Methylmalate <=> 2-Methylmaleate + H2O (R03896, EC 4.2.1.35). Catalysed by 3-isopropylmalate/(R)-2-methylmalate dehydratase large subunit: MARGE09_P0926; 3-isopropylmalate/(R)-2-methylmalate dehydratase small subunit: MARGE09_P0927.
Step 3: 2-Methylmaleate <=> D-erythro-3-Methylmalate. 2-Methylmaleate + H2O <=> D-erythro-3-Methylmalate (R03898, EC 4.2.1.35). Catalysed by 3-isopropylmalate/(R)-2-methylmalate dehydratase large subunit: MARGE09_P0926; 3-isopropylmalate/(R)-2-methylmalate dehydratase small subunit: MARGE09_P0927.
Step 4: D-erythro-3-Methylmalate <=> 2-Oxobutanoate. 2-Oxobutanoate + CO2 + NADH + H+ <=> D-erythro-3-Methylmalate + NAD+ (R00994, EC 1.1.1.85). Catalysed by 3-isopropylmalate dehydrogenase: MARGE09_P0928.

Further reactions
Pyruvate => (S)-2-Acetolactate. (S)-2-Acetolactate + CO2 <=> 2 Pyruvate (R00226, EC 2.2.1.6). Catalysed by acetolactate synthase I/II/III large subunit: MARGE09_P1656; acetolactate synthase I/III small subunit: MARGE09_P1657.
Itaconate <=> Itaconyl-CoA. ATP + Itaconate + CoA <=> ADP + Orthophosphate + Itaconyl-CoA (R02404, EC 6.2.1.5). Catalysed by succinyl-CoA synthetase alpha subunit: MARGE09_P2498; succinyl-CoA synthetase beta subunit: MARGE09_P2499.

The pathway described above: C5-Branched dibasic acid metabolism - Marinagarivorans cellulosilyticus
KEGG pathway marq00660
Class: Metabolism > Carbohydrate metabolism
